Oxidative phosphorylation in Rhodanobacter thiooxydans

Class: Energy metabolism. Proteins placed by automatic annotation (unreviewed entries).

Member: cytochrome-c oxidase (EC 7.1.1.9). Genes: RHOFW104T7_14180 (A0A154QGB6), RHOFW104T7_07805 (A0A154QK32)
  4 Fe(II)-[cytochrome c] + O2 + 8 H(+)(in) = 4 Fe(III)-[cytochrome c] + 2 H2O + 4 H(+)(out) [RHEA:11436]
Other members. Genes: RHOFW104T7_02500 (A0A154QEM1), RHOFW104T7_07790 (A0A154QKB9)
